Roseitalea-porphyridii (paromita98/RECONSTRUCTION-OF-GENOME-SCALE-METABOLIC-MODEL): methylerythritol phosphate pathway II
Organism: Roseitalea porphyridii
13 reactions and 5 genes.

reaction | equation | compartment | EC | gene rule | PMID
rxn03907_c0: CTP: 2-C-Methyl-D-erythritol 4-phosphate cytidylyltransferase | CTP + 2-C-methyl-D-erythritol4-phosphate <=> PPi + 4--cytidine5-diphospho-2-C-methyl-D-erythritol | cytosol | 2.7.7.60 | NZ_CP036532_1_1819332_1818148 | -
rxn03908_c0: ATP:4-(Cytidine 5'-diphospho)-2-C-methyl-D-erythritol 2-phosphotransferase | ATP + 4--cytidine5-diphospho-2-C-methyl-D-erythritol => H+ + ADP + 2-phospho-4--cytidine5-diphospho-2-C-methyl-D-erythritol | cytosol | 2.7.1.148 | - | -
rxn03910_c0: 2-Phospho-4-(cytidine 5'-diphospho)-2-C-methyl-D-erythritol CMP-lyase (cyclizing) | 2-phospho-4--cytidine5-diphospho-2-C-methyl-D-erythritol => CMP + 2-C-methyl-D-erythritol2-4-cyclodiphosphate | cytosol | 4.6.1.12 | NZ_CP036532_1_1819332_1818148 | -
rxn06991_c0: (E)-4-hydroxy-3-methylbut-2-en-1-yl-diphosphate:protein-disulfide | 2-C-methyl-D-erythritol2-4-cyclodiphosphate + Protein dithiol => H2O + 1-Hydroxy-2-methyl-2-butenyl 4-diphosphate + Protein disulfide | cytosol | 1.17.7.1, 1.17.4.3 | - | -
rxn04113_c0: isopentenyl-diphosphate:NAD(P)+ oxidoreductase | H+ + NADPH + 1-Hydroxy-2-methyl-2-butenyl 4-diphosphate => H2O + NADP + Isopentenyldiphosphate | cytosol | 1.17.7.4, 1.17.1.2 | NZ_CP036532_1_1008268_1009209 | -
rxn00830_c0: Isopentenyl-diphosphate delta3-delta2-isomerase | Isopentenyldiphosphate <=> DMAPP | cytosol | 5.3.3.2 | - | -
rxn08352_c0: 1-hydroxy-2-methyl-2-(E)-butenyl 4-diphosphate reductase (dmpp) | H2O + NAD + DMAPP => H+ + NADH + 1-Hydroxy-2-methyl-2-butenyl 4-diphosphate | cytosol | 1.17.7.4, 1.17.1.2 | NZ_CP036532_1_1008268_1009209 | -
rxn04996_c0: dimethyallyl diphosphate:NADP+ oxidoreductase | H+ + NADPH + 1-Hydroxy-2-methyl-2-butenyl 4-diphosphate => H2O + NADP + DMAPP | cytosol | 1.17.7.4, 1.17.1.2 | NZ_CP036532_1_1008268_1009209 | -
rxn08756_c0: isopentenyl-diphosphate:NAD+ oxidoreductase | H+ + NADH + 1-Hydroxy-2-methyl-2-butenyl 4-diphosphate => H2O + NAD + Isopentenyldiphosphate | cytosol | 1.17.7.4, 1.17.1.2 | NZ_CP036532_1_1008268_1009209 | -
rxn26477_c0: (E)-4-hydroxy-3-methylbut-2-enyl-diphosphate synthase | 2 H+ + 2-C-methyl-D-erythritol2-4-cyclodiphosphate + 2 Reducedferredoxin => H2O + 1-Hydroxy-2-methyl-2-butenyl 4-diphosphate + 2 Oxidizedferredoxin | cytosol | 1.17.7.3 | NZ_CP036532_1_153444_154676 | -
rxn03909_c0: 1-Deoxy-D-xylulose-5-phosphate pyruvate-lyase (carboxylating) | H+ + Pyruvate + Glyceraldehyde3-phosphate => CO2 + 1-deoxy-D-xylulose5-phosphate | cytosol | 2.2.1.7, 4.1.3.37 | NZ_CP036532_1_1082504_1084396 | -
rxn03958_c0: 1-Deoxy-D-xylulose-5-phosphate isomeroreductase | NADP + 2-C-methyl-D-erythritol4-phosphate <=> H+ + NADPH + 1-deoxy-D-xylulose5-phosphate | cytosol | 1.1.1.267 | NZ_CP036532_1_1080906_1082195 | -
rxn13773_c0: Isopentenyl phosphate isomerase | Isopentenyl phosphate <=> DMAP | cytosol | 5.3.3.2 | - | -

Genes: NZ_CP036532_1_1819332_1818148, NZ_CP036532_1_1082504_1084396, NZ_CP036532_1_1080906_1082195, NZ_CP036532_1_1008268_1009209, NZ_CP036532_1_153444_154676